One subsystem of AGORA2 Porphyromonas gingivalis TDC60, a genome-scale metabolic model of Porphyromonas gingivalis TDC60, version 2.01: 3 reactions and 5 genes.
Reactions are grouped by the subsystem they have in other AGORA2 strains.

1. Alanyl Aminopeptidase (Cys-Gly), EC 3.4.11.1, 3.4.11.2, 3.4.11.23, 3.4.13.-, 3.4.13.18
   L-cysteinylglycine + Water => L-cysteine + Glycine  (cytoplasm)
   Genes: PGTDC60_RS00805 or PGTDC60_RS01840 or PGTDC60_RS07315
   Rhea 28786; KEGG R00899; MetaNetX MNXR95828

2. glutathione disulfide reductase, EC 1.8.1.7
   2 Reduced glutathione + Nicotinamide adenine dinucleotide phosphate <=> Oxidized glutathione + proton + Nicotinamide adenine dinucleotide phosphate - reduced  (cytoplasm)
   MetaNetX MNXR2826

3. trypanothione:hydroperoxide oxidoreductase
   N1,N8-Bis(glutathionyl)spermidine + Hydroperoxide <=> Water + ROH + Trypanothione disulfide  (cytoplasm)
   Genes: WP_012457992.1 or WP_004585168.1

Genes: PGTDC60_RS00805, PGTDC60_RS01840, PGTDC60_RS07315, WP_012457992.1, WP_004585168.1

Subsystem: Glutathione metabolism